glycine betaine biosynthesis III (plants)

Organism: Eutrema salsugineum
Source: EsalsugineumCyc enzyme list, placed on PMN pathways by enzyme name (computationally predicted pathway/genome database)

Identifier: PWY1F-353
Synonyms: glycine betaine biosynthesis
Pathway class: Betaine Biosynthesis
Linked pathways: choline -> choline biosynthesis I
Evidence in the reference record: computational

Summary (from the reference record of this pathway):
General background Glycine betaine (N,N,N-trimethylglycine) is a very efficient osmolyte found in a wide range of bacteria and plants, where it is accumulated at high cytoplasmic concentrations in response to osmotic stress, to act as an osmoprotectant. In addition to its osmoprotectant activity, glycine betaine is also a potent protectant against mutagenic compounds [PMID 12730887, 15802867] and radiation-induced damage [PMID 12841603]. Glycine betaine can either be taken up directly from the environment, or synthesized. A common biosynthesis pathway for glycine betaine is from choline, utilizing a two-step pathway with betaine aldehyde as intermediate. This pathway is conserved in bacteria and plants, but shows divergence in the enzymes involved. Gram-negative bacteria, Gram-positive bacteria and higher plants all use a betaine aldehyde dehydrogenase (EC 1.2.1.8) to catalyze the conversion of betaine aldehyde to glycine betaine. The choline-to-betaine aldehyde reaction, however, is divergent: Gram-negative bacteria such as E. coli, Pseudomonas aeruginosa, and Synorhizobium meliloti utilize a choline dehydrogenase (EC 1.1.99.1) (see glycine betaine biosynthesis I (Gram-negative bacteria)), Gram-positive bacteria, such as Bacillus subtilis, use an alcohol dehydrogenase (EC 1.1.1.1) (see glycine betaine biosynthesis II (Gram-positive bacteria)), while high plants use a choline monooxygenase (EC 1.14.15.7) (this pathway). Certain Gram-positive bacteria, such as Arthrobacter pascens and Arthrobacter globiformis, as well as the fungus Cylindrocarpon didymun, use yet another enzyme to catalyze this conversion: they use a soluble choline oxidase that catalyzes both steps (see choline degradation II). There exists at least one more variation for the synthesis of glycine betaine, which is found in several halotolerant bacteria. The pathway was found in Halorhodospira halochloris (previously known as Ectothiorhodospira halochloris) and several other organisms, which synthesize glycine betaine from glycine through a series of methylation reactions [PMID 10896953] (see glycine betaine biosynthesis IV (from glycine)). However, since methylation reactions are among the most energy-consuming processes in nature (the regeneration of one active methyl group of S-adenosylmethionine costs the cell 12 ATP equivalents), it is not surprising that this pathway is less common. About this pathway Glycine betain biosynthesis in plants differs from that in bacteria and animal. Plants convert choline to betaine aldehyde by the activity of choline monooxygenase, a Rieske type iron-sulfur-containing enzyme, whereas bacteria and animals catalyze this reaction utilizing either choline dehydrogenase or choline oxidase. The two enzymes of this pathway have been characterized in plants including spinach and sugar beet. Arabidopsis is generally considered a non-glycine betaine accumulating plant [PMID 12192001], yet data suggests the endogenous glycine betaine level can be induced by cold acclimation and water stress [PMID 11378169].

Reactions in order:
1. choline + dioxygen + 2 reduced ferredoxin [iron-sulfur] cluster + 2 H+ => betaine aldehyde hydrate + H2O + 2 oxidized ferredoxin [iron-sulfur] cluster (EC 1.14.15.7; RXN1F-357)
   enzyme: choline monooxygenase, encoded by THHALV10025251M.G
2. betaine aldehyde hydrate <=> betaine aldehyde + H2O (RXN-6268; spontaneous)
3. betaine aldehyde + NAD+ + H2O => 2 H+ + glycine betaine + NADH (EC 1.2.1.8; BADH-RXN)
   enzyme: betaine aldehyde dehydrogenase, encoded by THHALV10010305M.G, THHALV10018437M.G

Genes (3): THHALV10025251M.G, THHALV10010305M.G, THHALV10018437M.G
